Clusters of the STRING functional association network
Organism: Dickeya dadantii

Lipid oxidation: fadI (beta-ketoacyl-CoA thiolase, anaerobic, subunit); yfcX (Fatty acid oxidation complex subunit alpha); fadE (Medium-long-chain fatty acyl-CoA dehydrogenase); fadA (3-ketoacyl-CoA thiolase (thiolase I)); fadB (Fatty acid oxidation complex subunit alpha)
ANL, N-terminal domain, and Phosphopantetheine: ADN00594.1 (D-alanine--poly(phosphoribitol) ligase subunit 1); ADN00593.1 (D-alanine--poly(phosphoribitol) ligase subunit 1); ADN00592.1 (Protein involved in (DEPRECATED) molecular function unknown and (DEPRE); ADN00591.1 (Long-chain-fatty-acid--CoA ligase); ADN00588.1 (Protein involved in (DEPRECATED) molecular function unknown and (DEPRE)
Mixed, incl. Organic radical, and Naphthalene degradation: adhC (Alcohol dehydrogenase class III); yeiG (Putative esterase); aldB (Aldehyde dehydrogenase B); nrdG (Anaerobic ribonucleotide reductase activating protein); nrdD (Protein involved in catalytic activity, ribonucleoside-triphosphate re); yahK (Predicted oxidoreductase, Zn-dependent and NAD(P)-binding protein); sdaC (Predicted serine transporter); yccX (Acylphosphatase); fucO (Protein involved in oxidoreductase activity, metal ion binding, carboh); eutE (Acetaldehyde dehydrogenase (acetylating)); focA (Protein involved in transporter activity, carbohydrate catabolic proce); pflB (Protein involved in formate C-acetyltransferase activity, catalytic ac); pflA (Pyruvate formate lyase activating enzyme 1); yiaY (Alcohol dehydrogenase); yfiD (Pyruvate formate lyase subunit); pta (Phosphate acetyltransferase); ackA (Acetate kinase A and propionate kinase 2); ADM99284.1 (Protein involved in (DEPRECATED) molecular function unknown and (DEPRE); ADM99283.1 (Protein involved in (DEPRECATED) molecular function unknown and (DEPRE); yfbS (Predicted transporter); adhE (Protein involved in alcohol dehydrogenase activity, oxidoreductase act)
Mixed, incl. Organic radical, and Naphthalene degradation: adhC (Alcohol dehydrogenase class III); yeiG (Putative esterase); aldB (Aldehyde dehydrogenase B); nrdG (Anaerobic ribonucleotide reductase activating protein); nrdD (Protein involved in catalytic activity, ribonucleoside-triphosphate re); yahK (Predicted oxidoreductase, Zn-dependent and NAD(P)-binding protein); fucO (Protein involved in oxidoreductase activity, metal ion binding, carboh); eutE (Acetaldehyde dehydrogenase (acetylating)); focA (Protein involved in transporter activity, carbohydrate catabolic proce); pflB (Protein involved in formate C-acetyltransferase activity, catalytic ac); pflA (Pyruvate formate lyase activating enzyme 1); yiaY (Alcohol dehydrogenase); yfiD (Pyruvate formate lyase subunit); adhE (Protein involved in alcohol dehydrogenase activity, oxidoreductase act)
Naphthalene degradation, and Serine esterase: adhC (Alcohol dehydrogenase class III); yeiG (Putative esterase); aldB (Aldehyde dehydrogenase B); yahK (Predicted oxidoreductase, Zn-dependent and NAD(P)-binding protein); yiaY (Alcohol dehydrogenase); adhE (Protein involved in alcohol dehydrogenase activity, oxidoreductase act)
Large ribosomal subunit, and rRNA-binding: rplW (50S ribosomal subunit protein L23); rplV (50S ribosomal subunit protein L22); rplP (50S ribosomal subunit protein L16); rpmC (50S ribosomal subunit protein L29); rplN (50S ribosomal subunit protein L14); rplE (50S ribosomal subunit protein L5); rplF (50S ribosomal subunit protein L6); rplR (50S ribosomal subunit protein L18); rpmD (50S ribosomal subunit protein L30); rplO (50S ribosomal subunit protein L15); rplC (50S ribosomal subunit protein L3); rplB (LSU ribosomal protein L2p (L8e)); rplX (LSU ribosomal protein L24p (L26e))
Organic radical, and Organic radical-activating enzymes: nrdG (Anaerobic ribonucleotide reductase activating protein); nrdD (Protein involved in catalytic activity, ribonucleoside-triphosphate re); focA (Protein involved in transporter activity, carbohydrate catabolic proce); pflB (Protein involved in formate C-acetyltransferase activity, catalytic ac); pflA (Pyruvate formate lyase activating enzyme 1); yfiD (Pyruvate formate lyase subunit)
Mixed, incl. Large ribosomal subunit, and KOW (Kyprides, Ouzounis, Woese) motif.: rplN (50S ribosomal subunit protein L14); rplE (50S ribosomal subunit protein L5); rplF (50S ribosomal subunit protein L6); rplR (50S ribosomal subunit protein L18); rpmD (50S ribosomal subunit protein L30); rplO (50S ribosomal subunit protein L15); rplX (LSU ribosomal protein L24p (L26e))
acetyl-CoA biosynthetic process, and Acylphosphatase: yccX (Acylphosphatase); pta (Phosphate acetyltransferase); ackA (Acetate kinase A and propionate kinase 2); ADM99284.1 (Protein involved in (DEPRECATED) molecular function unknown and (DEPRE); ADM99283.1 (Protein involved in (DEPRECATED) molecular function unknown and (DEPRE)
Mixed, incl. Porphyrin and chlorophyll metabolism, and Ubiquinone metabolic process: hemA (Glutamyl tRNA reductase); ftnA (Ferritin iron storage protein (cytoplasmic)); ubiX (3-octaprenyl-4-hydroxybenzoate carboxy-lyase); cysG1 (Siroheme synthase); hemE (Uroporphyrinogen decarboxylase); hemD (Uroporphyrinogen III synthase); hemC (Hydroxymethylbilane synthase); glpR (DNA-binding transcriptional repressor); hemL (Glutamate-1-semialdehyde aminotransferase (aminomutase)); yadH (Predicted transporter subunit: membrane component of ABC superfamily); hemN (Coproporphyrinogen III oxidase, SAM and NAD(P)H dependent, oxygen-inde); sufI (Divisomal assembly stabilization protein); hemF (Coproporphyrinogen III oxidase); ubiG (Bifunctional 3-demethylubiquinone-9 3-methyltransferase/2-octaprenyl-6); ADM99260.1 (Putative multicopper oxidase); ADM99259.1 (Protein involved in (DEPRECATED) molecular function unknown and (DEPRE); nirE (Protein involved in methyltransferase activity, uroporphyrin-III C-met); rmuC (Protein involved in DNA recombination); ubiE (Ubiquinone/menaquinone biosynthesis C-methyltransferase UbiE); yigP (Protein involved in (DEPRECATED) molecular function unknown and (DEPRE); ubiB (Ubiquinone biosynthesis monooxygenase UbiB); tatA (Twin-arginine translocation protein TatA); tatB (Twin-arginine translocation protein TatB); tatC (Twin-arginine translocation protein TatC); tatD (Deoxyribonuclease TatD); ADN00497.1 (Protein involved in porphobilinogen synthase activity, metal ion bindi); hemG (Protoporphyrin oxidase, flavoprotein); flk (Cell division protein); ubiF (2-octoprenyl-3-methyl-6-methoxy-1,4-benzoquinone hydroxylase); tatE (Twin-arginine translocation protein TatE); pepP (Proline aminopeptidase P II); ubiH (2-octaprenyl-6-methoxyphenol hydroxylase, FAD/NAD(P)-binding protein); visC (Predicted oxidoreductase with FAD/NAD(P)-binding domain); ubiC (Chorismate pyruvate lyase); ubiA (P-hydroxybenzoate octaprenyltransferase); hemH (Ferrochelatase); gltX (glutamyl-tRNA synthetase); ADM99513.1 (Protein involved in (DEPRECATED) molecular function unknown and (DEPRE); prt1 (Extracellular metalloprotease precursor); yadG (Predicted transporter subunit: ATP-binding component of ABC superfamil); bfr (Bacterioferritin, iron storage and detoxification protein)
Ubiquinone metabolic process, and TAT protein transport complex: ubiX (3-octaprenyl-4-hydroxybenzoate carboxy-lyase); sufI (Divisomal assembly stabilization protein); ubiG (Bifunctional 3-demethylubiquinone-9 3-methyltransferase/2-octaprenyl-6); ADM99260.1 (Putative multicopper oxidase); ADM99259.1 (Protein involved in (DEPRECATED) molecular function unknown and (DEPRE); rmuC (Protein involved in DNA recombination); ubiE (Ubiquinone/menaquinone biosynthesis C-methyltransferase UbiE); yigP (Protein involved in (DEPRECATED) molecular function unknown and (DEPRE); ubiB (Ubiquinone biosynthesis monooxygenase UbiB); tatA (Twin-arginine translocation protein TatA); tatB (Twin-arginine translocation protein TatB); tatC (Twin-arginine translocation protein TatC); tatD (Deoxyribonuclease TatD); flk (Cell division protein); ubiF (2-octoprenyl-3-methyl-6-methoxy-1,4-benzoquinone hydroxylase); tatE (Twin-arginine translocation protein TatE); pepP (Proline aminopeptidase P II); ubiH (2-octaprenyl-6-methoxyphenol hydroxylase, FAD/NAD(P)-binding protein); visC (Predicted oxidoreductase with FAD/NAD(P)-binding domain); ubiC (Chorismate pyruvate lyase); ubiA (P-hydroxybenzoate octaprenyltransferase)
Ubiquinone metabolic process, and Flavoprotein: ubiX (3-octaprenyl-4-hydroxybenzoate carboxy-lyase); ubiG (Bifunctional 3-demethylubiquinone-9 3-methyltransferase/2-octaprenyl-6); rmuC (Protein involved in DNA recombination); ubiE (Ubiquinone/menaquinone biosynthesis C-methyltransferase UbiE); yigP (Protein involved in (DEPRECATED) molecular function unknown and (DEPRE); ubiB (Ubiquinone biosynthesis monooxygenase UbiB); ubiF (2-octoprenyl-3-methyl-6-methoxy-1,4-benzoquinone hydroxylase); pepP (Proline aminopeptidase P II); ubiH (2-octaprenyl-6-methoxyphenol hydroxylase, FAD/NAD(P)-binding protein); visC (Predicted oxidoreductase with FAD/NAD(P)-binding domain); ubiC (Chorismate pyruvate lyase); ubiA (P-hydroxybenzoate octaprenyltransferase)
Ubiquinone metabolic process: rmuC (Protein involved in DNA recombination); ubiE (Ubiquinone/menaquinone biosynthesis C-methyltransferase UbiE); yigP (Protein involved in (DEPRECATED) molecular function unknown and (DEPRE); ubiB (Ubiquinone biosynthesis monooxygenase UbiB); ubiF (2-octoprenyl-3-methyl-6-methoxy-1,4-benzoquinone hydroxylase)
TAT protein transport complex: sufI (Divisomal assembly stabilization protein); tatA (Twin-arginine translocation protein TatA); tatB (Twin-arginine translocation protein TatB); tatC (Twin-arginine translocation protein TatC); tatE (Twin-arginine translocation protein TatE)
Porphyrin and chlorophyll metabolism, and ABC-2 type transporter: hemA (Glutamyl tRNA reductase); ftnA (Ferritin iron storage protein (cytoplasmic)); cysG1 (Siroheme synthase); hemE (Uroporphyrinogen decarboxylase); hemD (Uroporphyrinogen III synthase); hemC (Hydroxymethylbilane synthase); glpR (DNA-binding transcriptional repressor); hemL (Glutamate-1-semialdehyde aminotransferase (aminomutase)); yadH (Predicted transporter subunit: membrane component of ABC superfamily); hemN (Coproporphyrinogen III oxidase, SAM and NAD(P)H dependent, oxygen-inde); hemF (Coproporphyrinogen III oxidase); nirE (Protein involved in methyltransferase activity, uroporphyrin-III C-met); ADN00497.1 (Protein involved in porphobilinogen synthase activity, metal ion bindi); hemG (Protoporphyrin oxidase, flavoprotein); hemH (Ferrochelatase); gltX (glutamyl-tRNA synthetase); ADM99513.1 (Protein involved in (DEPRECATED) molecular function unknown and (DEPRE); prt1 (Extracellular metalloprotease precursor); yadG (Predicted transporter subunit: ATP-binding component of ABC superfamil); bfr (Bacterioferritin, iron storage and detoxification protein)
Heme biosynthetic process: hemA (Glutamyl tRNA reductase); cysG1 (Siroheme synthase); hemE (Uroporphyrinogen decarboxylase); hemD (Uroporphyrinogen III synthase); hemC (Hydroxymethylbilane synthase); hemL (Glutamate-1-semialdehyde aminotransferase (aminomutase)); hemN (Coproporphyrinogen III oxidase, SAM and NAD(P)H dependent, oxygen-inde); hemF (Coproporphyrinogen III oxidase); nirE (Protein involved in methyltransferase activity, uroporphyrin-III C-met); ADN00497.1 (Protein involved in porphobilinogen synthase activity, metal ion bindi); hemG (Protoporphyrin oxidase, flavoprotein); gltX (glutamyl-tRNA synthetase)
Heme biosynthetic process: cysG1 (Siroheme synthase); hemD (Uroporphyrinogen III synthase); hemC (Hydroxymethylbilane synthase); hemL (Glutamate-1-semialdehyde aminotransferase (aminomutase)); nirE (Protein involved in methyltransferase activity, uroporphyrin-III C-met); ADN00497.1 (Protein involved in porphobilinogen synthase activity, metal ion bindi)
Mixed, incl. ABC-2 type transporter, and Peptidase M4/M1, CTD superfamily: glpR (DNA-binding transcriptional repressor); yadH (Predicted transporter subunit: membrane component of ABC superfamily); ADM99513.1 (Protein involved in (DEPRECATED) molecular function unknown and (DEPRE); prt1 (Extracellular metalloprotease precursor); yadG (Predicted transporter subunit: ATP-binding component of ABC superfamil)
Mostly uncharacterized, incl. RNA capping, and HemN, C-terminal: ADN00149.1 (Protein involved in (DEPRECATED) molecular function unknown and (DEPRE); sprT (Protein involved in (DEPRECATED) molecular function unknown, metallope); nucM (Nuclease); yggJ (Predicted protein); yqgE (Predicted protein); yqgF (Predicted Holliday junction resolvase); ecnA (Entericidin A precursor); yggW (Predicted oxidoreductase); yggV (dITP/XTP pyrophosphatase); yggU (Protein involved in (DEPRECATED) molecular function unknown and (DEPRE); yggT (Predicted inner membrane protein); yggS (Predicted enzyme); ADN00568.1 (Transcriptional regulator); yicC (Protein involved in (DEPRECATED) molecular function unknown and (DEPRE)
Mixed, incl. HemN, C-terminal, and Alanine racemase, N-terminal: yggW (Predicted oxidoreductase); yggV (dITP/XTP pyrophosphatase); yggU (Protein involved in (DEPRECATED) molecular function unknown and (DEPRE); yggT (Predicted inner membrane protein); yggS (Predicted enzyme)
Mixed, incl. RNA capping, and His-Me finger superfamily: sprT (Protein involved in (DEPRECATED) molecular function unknown, metallope); nucM (Nuclease); yggJ (Predicted protein); yqgE (Predicted protein); yqgF (Predicted Holliday junction resolvase)
Mixed, incl. glycyl-tRNA aminoacylation, and DNA-3-methylbase glycosylase activity: glyS (Glycine tRNA synthetase, beta subunit); glyQ (Glycine tRNA synthetase, alpha subunit); ADN00657.1 (Integral membrane protein); tag (Protein involved in DNA-3-methyladenine glycosylase I activity, DNA re); yiaC (Acetyltransferase); ADN00660.1 (Protein involved in (DEPRECATED) molecular function unknown and (DEPRE)
Mixed, incl. Large ribosomal subunit, and Nucleotide-binding alpha-beta plait domain superfamily: rplW (50S ribosomal subunit protein L23); rplV (50S ribosomal subunit protein L22); rplP (50S ribosomal subunit protein L16); rpmC (50S ribosomal subunit protein L29); rplC (50S ribosomal subunit protein L3); rplB (LSU ribosomal protein L2p (L8e))
Mixed, incl. Glycerophospholipid metabolism, and LUD domain: yghK (L-lactate permease); ykgE (Predicted L-lactate dehydrogenase, Fe-S oxidoreductase subunit YkgE); ykgG (Predicted L-lactate dehydrogenase, hypothetical protein subunit YkgG); lrp (DNA-binding protein transcriptional dual regulator, leucine-binding pr); ygiH (Conserved inner membrane protein); glpQ (Protein involved in glycerophosphodiester phosphodiesterase activity a); glpT (Protein involved in transporter activity, glycerol-3-phosphate transme); glpA (Sn-glycerol-3-phosphate dehydrogenase (anaerobic), large subunit, FAD/); glpB (Sn-glycerol-3-phosphate dehydrogenase (anaerobic), membrane anchor sub); glpC (Sn-glycerol-3-phosphate dehydrogenase (anaerobic), small subunit); glpD (Sn-glycerol-3-phosphate dehydrogenase, aerobic, FAD/NAD(P)-binding pro); ADM97723.1 (ISEch3 transposase); ADM97721.1 (Protein involved in cyclopropane-fatty-acyl-phospholipid synthase acti); ADM97720.1 (Predicted L-lactate dehydrogenase, Fe-S oxidoreductase subunit YkgE); ADM97719.1 (Predicted L-lactate dehydrogenase, Iron-sulfur cluster-binding subunit); ADM97718.1 (Predicted L-lactate dehydrogenase, hypothetical protein subunit YkgG); plsC (Protein involved in acyltransferase activity, 1-acylglycerol-3-phospha); ADM96665.1 (Protein involved in glycerol kinase activity, glycerol metabolic proce); ADM98512.1 (Protein involved in glycerophosphodiester phosphodiesterase activity, ); gpsA (Glycerol-3-phosphate dehydrogenase (NAD+)); plsB (Protein involved in acyltransferase activity, glycerol-3-phosphate O-a); acdS (1-aminocyclopropane-1-carboxylate deaminase); ugpQ (Protein involved in glycerophosphodiester phosphodiesterase activity a); glpK (Glycerol kinase); glpF (Protein involved in transporter activity, glycerol metabolic process a); plsX (Fatty acid/phospholipid synthesis protein); ADM98811.1 (Predicted L-lactate dehydrogenase, Iron-sulfur cluster-binding subunit)
Alditol phosphate metabolic process, and Glycerolipid metabolism: ygiH (Conserved inner membrane protein); glpQ (Protein involved in glycerophosphodiester phosphodiesterase activity a); glpT (Protein involved in transporter activity, glycerol-3-phosphate transme); glpA (Sn-glycerol-3-phosphate dehydrogenase (anaerobic), large subunit, FAD/); glpB (Sn-glycerol-3-phosphate dehydrogenase (anaerobic), membrane anchor sub); glpC (Sn-glycerol-3-phosphate dehydrogenase (anaerobic), small subunit); glpD (Sn-glycerol-3-phosphate dehydrogenase, aerobic, FAD/NAD(P)-binding pro); plsC (Protein involved in acyltransferase activity, 1-acylglycerol-3-phospha); ADM96665.1 (Protein involved in glycerol kinase activity, glycerol metabolic proce); gpsA (Glycerol-3-phosphate dehydrogenase (NAD+)); plsB (Protein involved in acyltransferase activity, glycerol-3-phosphate O-a); glpK (Glycerol kinase); glpF (Protein involved in transporter activity, glycerol metabolic process a); plsX (Fatty acid/phospholipid synthesis protein)
Alditol phosphate metabolic process, and CDP-diacylglycerol biosynthetic process: glpA (Sn-glycerol-3-phosphate dehydrogenase (anaerobic), large subunit, FAD/); glpB (Sn-glycerol-3-phosphate dehydrogenase (anaerobic), membrane anchor sub); glpC (Sn-glycerol-3-phosphate dehydrogenase (anaerobic), small subunit); plsC (Protein involved in acyltransferase activity, 1-acylglycerol-3-phospha); gpsA (Glycerol-3-phosphate dehydrogenase (NAD+)); plsB (Protein involved in acyltransferase activity, glycerol-3-phosphate O-a)
Mixed, incl. Carbohydrate kinase, FGGY, conserved site, and Aquaporin-like: glpQ (Protein involved in glycerophosphodiester phosphodiesterase activity a); glpT (Protein involved in transporter activity, glycerol-3-phosphate transme); glpD (Sn-glycerol-3-phosphate dehydrogenase, aerobic, FAD/NAD(P)-binding pro); ADM96665.1 (Protein involved in glycerol kinase activity, glycerol metabolic proce); glpK (Glycerol kinase); glpF (Protein involved in transporter activity, glycerol metabolic process a)
LUD domain, and Cysteine-rich domain: yghK (L-lactate permease); ykgE (Predicted L-lactate dehydrogenase, Fe-S oxidoreductase subunit YkgE); ykgG (Predicted L-lactate dehydrogenase, hypothetical protein subunit YkgG); ADM97720.1 (Predicted L-lactate dehydrogenase, Fe-S oxidoreductase subunit YkgE); ADM97719.1 (Predicted L-lactate dehydrogenase, Iron-sulfur cluster-binding subunit); ADM97718.1 (Predicted L-lactate dehydrogenase, hypothetical protein subunit YkgG); ADM98811.1 (Predicted L-lactate dehydrogenase, Iron-sulfur cluster-binding subunit)
Mixed, incl. Sulfur metabolism, and Methionine transmembrane transporter activity: ADN00756.1 (Cysteine synthase); cysQ (PAPS (adenosine 3'-phosphate 5'-phosphosulfate) 3'(2'),5'-bisphosphate); cysJ (Sulfite reductase, alpha subunit, flavoprotein); cysI (Sulfite reductase, beta subunit, NAD(P)-binding protein, heme-binding ); cysH (3'-phosphoadenosine-5'-phosphosulfate sulfotransferase); cysD (Sulfate adenylyltransferase, subunit 2); glpE (Thiosulfate:cyanide sulfurtransferase (rhodanese)); metK (Methionine adenosyltransferase 1); pfs (5'-methylthioadenosine/S-adenosylhomocysteine nucleosidase); metC (Cystathionine beta-lyase, PLP-dependent); cysM (Protein involved in cysteine synthase activity, catalytic activity, am); cysK (Cysteine synthase A, O-acetylserine sulfhydrolase A subunit); ADM97333.1 (Methionine synthase II (cobalamin-independent)); ADM97346.1 (Methionine synthase II (cobalamin-independent)); cysE (Serine acetyltransferase); metE (5-methyltetrahydropteroyltriglutamate- homocysteine S-methyltransferas); metH (homocysteine-N5-methyltetrahydrofolate transmethylase, B12-dependent); ADM99996.1 (Cysteine synthase); sbp (Sulfate transporter subunit); wcaB (Colanic acid biosynthesis acetyltransferase wcaB); ADM97889.1 (Protein involved in (DEPRECATED) molecular function unknown and (DEPRE); ADM97888.1 (Protein involved in (DEPRECATED) molecular function unknown and (DEPRE); ADM97887.1 (Protein involved in (OBSOLETE) ATP-binding cassette (ABC) transporter ); ADM97886.1 (Methionine ABC transporter ATP-binding protein); ADM97885.1 (Methionine ABC transporter substrate-binding protein); ADM97394.1 (Putative cysteine synthase/cystathionine beta-synthase); ADM98204.1 (Protein involved in (OBSOLETE) ATP-binding cassette (ABC) transporter ); metN-2 (Methionine ABC transporter ATP-binding protein); ADM98202.1 (Protein involved in (OBSOLETE) ATP-binding cassette (ABC) transporter ); cysA (Sulfate/thiosulfate transporter subunit); cysW (Sulfate transport system permease protein cysW); cysU (Sulfate transport system permease protein cysT); sseA (Protein involved in thiosulfate sulfurtransferase activity, sulfur met); yebR (Protein involved in (DEPRECATED) molecular function unknown and (DEPRE); metB (Cystathionine gamma-synthase); metF (5,10-methylenetetrahydrofolate reductase); cysN (Sulfate adenylyltransferase, subunit 1); cysC (Adenosine 5'-phosphosulfate kinase); metQ (Receptor component of DL-methionine uptake transporter (MUT)); metI (Membrane component of DL-methionine uptake transporter (MUT)); metN (ATP-binding component of DL-methionine uptake transporter (MUT)); luxS (S-ribosylhomocysteine lyase); ADM98726.1 (Protein involved in 5-methyltetrahydropteroyltriglutamate-homocysteine); ADM98725.1 (Protein involved in (DEPRECATED) molecular function unknown and (DEPRE); ADM99790.1 (Protein involved in (DEPRECATED) molecular function unknown and (DEPRE); ADM98724.1 (Protein involved in (DEPRECATED) molecular function unknown and (DEPRE)
Sulfur metabolism, and S-methyltransferase activity: ADN00756.1 (Cysteine synthase); cysQ (PAPS (adenosine 3'-phosphate 5'-phosphosulfate) 3'(2'),5'-bisphosphate); cysJ (Sulfite reductase, alpha subunit, flavoprotein); cysI (Sulfite reductase, beta subunit, NAD(P)-binding protein, heme-binding ); cysH (3'-phosphoadenosine-5'-phosphosulfate sulfotransferase); cysD (Sulfate adenylyltransferase, subunit 2); glpE (Thiosulfate:cyanide sulfurtransferase (rhodanese)); metK (Methionine adenosyltransferase 1); pfs (5'-methylthioadenosine/S-adenosylhomocysteine nucleosidase); metC (Cystathionine beta-lyase, PLP-dependent); cysM (Protein involved in cysteine synthase activity, catalytic activity, am); cysK (Cysteine synthase A, O-acetylserine sulfhydrolase A subunit); ADM97333.1 (Methionine synthase II (cobalamin-independent)); ADM97346.1 (Methionine synthase II (cobalamin-independent)); cysE (Serine acetyltransferase); metE (5-methyltetrahydropteroyltriglutamate- homocysteine S-methyltransferas); metH (homocysteine-N5-methyltetrahydrofolate transmethylase, B12-dependent); ADM99996.1 (Cysteine synthase); sbp (Sulfate transporter subunit); wcaB (Colanic acid biosynthesis acetyltransferase wcaB); ADM97394.1 (Putative cysteine synthase/cystathionine beta-synthase); cysA (Sulfate/thiosulfate transporter subunit); cysW (Sulfate transport system permease protein cysW); cysU (Sulfate transport system permease protein cysT); sseA (Protein involved in thiosulfate sulfurtransferase activity, sulfur met); yebR (Protein involved in (DEPRECATED) molecular function unknown and (DEPRE); metB (Cystathionine gamma-synthase); metF (5,10-methylenetetrahydrofolate reductase); cysN (Sulfate adenylyltransferase, subunit 1); cysC (Adenosine 5'-phosphosulfate kinase); luxS (S-ribosylhomocysteine lyase); ADM98726.1 (Protein involved in 5-methyltetrahydropteroyltriglutamate-homocysteine); ADM98725.1 (Protein involved in (DEPRECATED) molecular function unknown and (DEPRE); ADM98724.1 (Protein involved in (DEPRECATED) molecular function unknown and (DEPRE)
Sulfur amino acid metabolic process: ADN00756.1 (Cysteine synthase); metK (Methionine adenosyltransferase 1); pfs (5'-methylthioadenosine/S-adenosylhomocysteine nucleosidase); metC (Cystathionine beta-lyase, PLP-dependent); cysM (Protein involved in cysteine synthase activity, catalytic activity, am); cysK (Cysteine synthase A, O-acetylserine sulfhydrolase A subunit); ADM97333.1 (Methionine synthase II (cobalamin-independent)); ADM97346.1 (Methionine synthase II (cobalamin-independent)); cysE (Serine acetyltransferase); metE (5-methyltetrahydropteroyltriglutamate- homocysteine S-methyltransferas); metH (homocysteine-N5-methyltetrahydrofolate transmethylase, B12-dependent); ADM99996.1 (Cysteine synthase); wcaB (Colanic acid biosynthesis acetyltransferase wcaB); ADM97394.1 (Putative cysteine synthase/cystathionine beta-synthase); yebR (Protein involved in (DEPRECATED) molecular function unknown and (DEPRE); metB (Cystathionine gamma-synthase); metF (5,10-methylenetetrahydrofolate reductase); luxS (S-ribosylhomocysteine lyase)
